# glysoja_038787 targets

Organism: Glycine soja
Source: PlantRegMap
Method: promoter motif matches that lie in conserved elements or pass the FunTFBS conservation filter

Targets with a functional binding site (FunTFBS) (33):
glysoja_002065, glysoja_003321, glysoja_004110, glysoja_004916, glysoja_005133, glysoja_005222, glysoja_006158, glysoja_007435, glysoja_007997, glysoja_008665, glysoja_009850, glysoja_011196, glysoja_013556, glysoja_013973, glysoja_016965, glysoja_019541, glysoja_020364, glysoja_023193, glysoja_024167, glysoja_030823, glysoja_034034, glysoja_034493, glysoja_034996, glysoja_035777, glysoja_036015,
glysoja_041070, glysoja_041071, glysoja_043931, glysoja_044597, glysoja_046644, glysoja_047146, glysoja_049471, glysoja_050186

Targets with a motif in a conserved element (276):
glysoja_010561, glysoja_025423, glysoja_036924, glysoja_038547, glysoja_031579, glysoja_010258, glysoja_034053, glysoja_002445, glysoja_043327, glysoja_042506, glysoja_005469, glysoja_044785, glysoja_049669, glysoja_008944, glysoja_009769, glysoja_024798, glysoja_046262, glysoja_030418, glysoja_038111, glysoja_004452, glysoja_040252, glysoja_007323, glysoja_025311, glysoja_001612, glysoja_028441,
glysoja_044762, glysoja_040894, glysoja_004383, glysoja_038906, glysoja_024096, glysoja_000620, glysoja_000634, glysoja_006575, glysoja_048404, glysoja_004623, glysoja_011389, glysoja_003339, glysoja_042452, glysoja_034919, glysoja_025300, glysoja_004589, glysoja_043604, glysoja_045356, glysoja_004169, glysoja_044378, glysoja_027035, glysoja_014547, glysoja_037181, glysoja_016099, glysoja_029535,
glysoja_027050, glysoja_039464, glysoja_030529, glysoja_040493, glysoja_022792, glysoja_044994, glysoja_015993, glysoja_019122, glysoja_010834, glysoja_036056, glysoja_043898, glysoja_024309, glysoja_002426, glysoja_008549, glysoja_014296, glysoja_004723, glysoja_042016, glysoja_042870, glysoja_047719, glysoja_002756, glysoja_009897, glysoja_014765, glysoja_047314, glysoja_044623, glysoja_018018,
glysoja_035677, glysoja_032949, glysoja_022690, glysoja_047372, glysoja_037424, glysoja_034959, glysoja_031755, glysoja_006727, glysoja_036707, glysoja_000466, glysoja_015436, glysoja_016286, glysoja_013123, glysoja_041325, glysoja_003246, glysoja_042837, glysoja_012058, glysoja_018130, glysoja_026645, glysoja_010051, glysoja_010078, glysoja_005391, glysoja_002235, glysoja_006670, glysoja_042056,
glysoja_034600, glysoja_027870, glysoja_022780, glysoja_025301, glysoja_038488, glysoja_010342, glysoja_043427, glysoja_007276, glysoja_016058, glysoja_027133, glysoja_048354, glysoja_010071, glysoja_040289, glysoja_002580, glysoja_019958, glysoja_033758, glysoja_034366, glysoja_015257, glysoja_044950, glysoja_030451, glysoja_016188, glysoja_019469, glysoja_035125, glysoja_030686, glysoja_035072,
glysoja_007804, glysoja_029146, glysoja_042919, glysoja_042821, glysoja_027472, glysoja_027079, glysoja_043796, glysoja_021173, glysoja_033898, glysoja_050201, glysoja_021061, glysoja_006107, glysoja_027868, glysoja_032880, glysoja_002416, glysoja_044487, glysoja_002512, glysoja_030199, glysoja_016229, glysoja_000427, glysoja_014760, glysoja_036917, glysoja_035435, glysoja_000902, glysoja_021813,
glysoja_036756, glysoja_028747, glysoja_004266, glysoja_000535, glysoja_037729, glysoja_013096, glysoja_021574, glysoja_017751, glysoja_010514, glysoja_016854, glysoja_001572, glysoja_049620, glysoja_030534, glysoja_035557, glysoja_035965, glysoja_018963, glysoja_034546, glysoja_018385, glysoja_004187, glysoja_014356, glysoja_030857, glysoja_003532, glysoja_040919, glysoja_027062, glysoja_026063,
glysoja_041246, glysoja_008036, glysoja_006757, glysoja_030498, glysoja_003716, glysoja_040416, glysoja_035796, glysoja_034981, glysoja_014621, glysoja_033554, glysoja_009467, glysoja_042289, glysoja_040805, glysoja_010141, glysoja_031572, glysoja_025114, glysoja_021398, glysoja_000174, glysoja_007964, glysoja_008966, glysoja_000806, glysoja_002875, glysoja_012652, glysoja_018007, glysoja_004810,
glysoja_017407, glysoja_032799, glysoja_022377, glysoja_017006, glysoja_015422, glysoja_011772, glysoja_014970, glysoja_016187, glysoja_027877, glysoja_044033, glysoja_008478, glysoja_029757, glysoja_019336, glysoja_017017, glysoja_001581, glysoja_030217, glysoja_028195, glysoja_008772, glysoja_041272, glysoja_032693, glysoja_029558, glysoja_035896, glysoja_032361, glysoja_000075, glysoja_043833,
glysoja_042988, glysoja_033060, glysoja_040280, glysoja_017490, glysoja_020035, glysoja_023953, glysoja_035843, glysoja_006109, glysoja_001041, glysoja_038981, glysoja_004393, glysoja_029389, glysoja_038961, glysoja_005857, glysoja_002438, glysoja_022997, glysoja_031729, glysoja_032924, glysoja_008178, glysoja_048405, glysoja_019214, glysoja_037075, glysoja_049691, glysoja_024992, glysoja_010431,
glysoja_041957, glysoja_043698, glysoja_042451, glysoja_032599, glysoja_014784, glysoja_015931, glysoja_045098, glysoja_008943, glysoja_003655, glysoja_000042, glysoja_008038, glysoja_035126, glysoja_027528, glysoja_017645, glysoja_032720, glysoja_008820, glysoja_035554, glysoja_013101, glysoja_024948, glysoja_036486, glysoja_015813, glysoja_004272, glysoja_037878, glysoja_030617, glysoja_014532,
glysoja_043837
